A KEGG organism pathway
Organism: Suncus etruscus (white-toothed pygmy shrew) (Eukaryotes > Animals > Mammals > Eulipotyphla)
Projected from a reference pathway through KEGG orthologs, so not all of it need apply to this organism.

Interactions and regulation (reference wiring, genes placed by orthology)
  Calcium cation activates PRKCA/PRKCB/PRKCG.
  Acetylcholine activates CHRM2, CHRM4, 126021825 [CHRNA7], CHRM1/CHRM3/CHRM5, CHRM5, CHRM3, CHRM1 and CHRNA4 group (CHRNA4, CHRNB2, CHRNA3, CHRNB4, CHRNA6, 126021825 [CHRNA7]).
  CHRM2 activates GNAI3 group (GNAI3, GNAI2, GNAI1, GNAO1, GNB1, GNB2, GNB3, GNB4, GNB5, GNG2, GNG3, GNG4, GNG5, GNG7, GNG8, GNG10, GNG11, GNG12, GNG14, GNG13, GNGT1, GNGT2, 126026239 [GNG5], 125999484 [GNG10], 126000312 [GNG10], 126003829 [GNG10], 126010869 [GNG10], 126010895 [GNG10], 126020118 [GNG10], 126020263 [GNG10], 126023960 [GNG10], 126033760 [GNG10]).
  GNAI3 group inhibits CACNA1A/CACNA1B.
  CHRM4 activates GNAI3 group.
  CHRM1 activates GNA11/126003511 [GNAQ].
  GNA11/126003511 [GNAQ] activates PLCB1 group (PLCB1, PLCB3, PLCB4, PLCB2).
  PLCB1 group activates D-myo-Inositol 1,4,5-trisphosphate and Diacylglycerol.
  Diacylglycerol activates PRKCA/PRKCB/PRKCG.
  D-myo-Inositol 1,4,5-trisphosphate activates ITPR1/ITPR2/ITPR3.
  CHRM3 activates GNA11/126003511 [GNAQ].
  CHRM5 activates GNA11/126003511 [GNAQ].
  GNAI3 group activates KCNJ3/KCNJ6 and PIK3CG/PIK3R6/PIK3R5.
  GNAI3 group inhibits ADCY1 group (ADCY1, ADCY2, ADCY3, ADCY4, ADCY5, ADCY6, ADCY7, ADCY8, ADCY9).
  PIK3CG/PIK3R6/PIK3R5 indirectly activates HRAS/KRAS/NRAS.
  HRAS/KRAS/NRAS indirectly activates MAP2K1.
  MAP2K1 activates MAPK3/MAPK1 by phosphorylation.
  MAPK3/MAPK1 activates FOS.
  ADCY1 group activates 3',5'-Cyclic AMP.
  3',5'-Cyclic AMP activates PRKACB/PRKACA.
  PRKACB/PRKACA activates Sodium cation/Calcium cation.
  PRKACB/PRKACA activates ADCY1 group.
  PRKACB/PRKACA indirectly activates MAPK3/MAPK1.
  Sodium cation/Calcium cation activates CAMK2A group (CAMK2A, CAMK2D, CAMK2G, CAMK2B, CAMK4) and FYN.
  FYN activates PIK3CD group (PIK3CD, PIK3CB, PIK3CA, PIK3R1, PIK3R3, PIK3R2).
  PIK3CD group activates AKT3/AKT2/AKT1 by phosphorylation.
  AKT3/AKT2/AKT1 activates BCL2.
  CAMK2A group indirectly activates MAPK3/MAPK1.
  MAPK3/MAPK1 indirectly activates CREB1 group (CREB1, ATF4, CREB3, CREB3L2, CREB3L1, CREB3L4, CREB3L3, CREB5).
  CHRNA4 group activates JAK2.
  JAK2 activates PIK3CD group.

Genes
  CHAT (126033770): choline O-acetyltransferase [K00623; EC 2.3.1.6]
  PIK3CD (126011501): phosphatidylinositol 4,5-bisphosphate 3-kinase catalytic subunit delta isoform [K00922; EC 2.7.1.153]
  PIK3CB (126012035): phosphatidylinositol 4,5-bisphosphate 3-kinase catalytic subunit beta isoform [K00922; EC 2.7.1.153]
  PIK3CA (126012036): phosphatidylinositol 4,5-bisphosphate 3-kinase catalytic subunit alpha isoform [K00922; EC 2.7.1.153]
  ACHE (126029568): acetylcholinesterase [K01049; EC 3.1.1.7]
  BCL2 (126020600): apoptosis regulator Bcl-2 [K02161]
  PIK3R1 (126001552): LOW QUALITY PROTEIN: phosphatidylinositol 3-kinase regulatory subunit alpha [K02649]
  PIK3R3 (126011086): phosphatidylinositol 3-kinase regulatory subunit gamma isoform X1 [K02649]
  PIK3R2 (126030200): phosphatidylinositol 3-kinase regulatory subunit beta [K02649]
  PRKCA (126017297): protein kinase C alpha type [K02677; EC 2.7.11.13]
  HRAS (126019084): GTPase HRas [K02833]
  CHRM1 (126017649): muscarinic acetylcholine receptor M1 [K04129]
  CHRM2 (126011169): muscarinic acetylcholine receptor M2 [K04130]
  CHRM3 (126030742): muscarinic acetylcholine receptor M3 [K04131]
  CHRM4 (126017646): muscarinic acetylcholine receptor M4 [K04132]
  CHRM5 (126032087): muscarinic acetylcholine receptor M5 [K04133]
  CACNA1A (126030243): voltage-dependent P/Q-type calcium channel subunit alpha-1A isoform X1 [K04344]
  PRKACB (126005939): cAMP-dependent protein kinase catalytic subunit beta isoform X1 [K04345; EC 2.7.11.11]
  PRKACA (126030328): cAMP-dependent protein kinase catalytic subunit alpha [K04345; EC 2.7.11.11]
  GNG12 (126010822): guanine nucleotide-binding protein G(I)/G(S)/G(O) subunit gamma-12 [K04347]
  GNG14 (126030830): putative guanine nucleotide-binding protein G(I)/G(S)/G(O) subunit gamma-14 [K04347]
  MAP2K1 (126021920): dual specificity mitogen-activated protein kinase kinase 1 [K04368; EC 2.7.12.2]
  MAPK3 (126029893): mitogen-activated protein kinase 3 [K04371; EC 2.7.11.24]
  MAPK1 (126033704): mitogen-activated protein kinase 1 [K04371; EC 2.7.11.24]
  ATF4 (126006324): cyclic AMP-dependent transcription factor ATF-4 [K04374]
  FOS (126004042): protein c-Fos [K04379]
  JAK2 (126009984): tyrosine-protein kinase JAK2 [K04447; EC 2.7.10.2]
  AKT3 (126013417): RAC-gamma serine/threonine-protein kinase isoform X1 [K04456; EC 2.7.11.1]
  AKT2 (126028133): RAC-beta serine/threonine-protein kinase [K04456; EC 2.7.11.1]
  AKT1 (126033346): RAC-alpha serine/threonine-protein kinase [K04456; EC 2.7.11.1]
  CAMK2A (126006428): calcium/calmodulin-dependent protein kinase type II subunit alpha isoform X1 [K04515; EC 2.7.11.17]
  CAMK2D (126027880): calcium/calmodulin-dependent protein kinase type II subunit delta isoform X1 [K04515; EC 2.7.11.17]
  CAMK2G (126030871): calcium/calmodulin-dependent protein kinase type II subunit gamma isoform X1 [K04515; EC 2.7.11.17]
  CAMK2B (126031368): calcium/calmodulin-dependent protein kinase type II subunit beta isoform X1 [K04515; EC 2.7.11.17]
  GNAO1 (126027101): guanine nucleotide-binding protein G(o) subunit alpha isoform X1 [K04534]
  GNB1 (126011605): guanine nucleotide-binding protein G(I)/G(S)/G(T) subunit beta-1 [K04536]
  GNB2 (126031035): guanine nucleotide-binding protein G(I)/G(S)/G(T) subunit beta-2 [K04537]
  GNB4 (126012077): guanine nucleotide-binding protein subunit beta-4 [K04538]
  GNB5 (126002081): guanine nucleotide-binding protein subunit beta-5 [K04539]
  GNG3 (126017910): guanine nucleotide-binding protein G(I)/G(S)/G(O) subunit gamma-3 [K04540]
  GNG4 (126030791): guanine nucleotide-binding protein G(I)/G(S)/G(O) subunit gamma-4 [K04541]
  GNG5 (126005956): guanine nucleotide-binding protein G(I)/G(S)/G(O) subunit gamma-5 [K04542]
  126026239: guanine nucleotide-binding protein G(I)/G(S)/G(O) subunit gamma-5 [K04542]
  GNG7 (126031195): guanine nucleotide-binding protein G(I)/G(S)/G(O) subunit gamma-7 [K04543]
  GNG8 (126028279): guanine nucleotide-binding protein G(I)/G(S)/G(O) subunit gamma-8 [K04544]
  125999484: guanine nucleotide-binding protein G(I)/G(S)/G(O) subunit gamma-10 [K04545]
  126000312: guanine nucleotide-binding protein G(I)/G(S)/G(O) subunit gamma-10-like [K04545]
  126003829: guanine nucleotide-binding protein G(I)/G(S)/G(O) subunit gamma-10 [K04545]
  126010869: guanine nucleotide-binding protein G(I)/G(S)/G(O) subunit gamma-10 [K04545]
  126010895: guanine nucleotide-binding protein G(I)/G(S)/G(O) subunit gamma-10-like [K04545]
  126020118: guanine nucleotide-binding protein G(I)/G(S)/G(O) subunit gamma-10 [K04545]
  126020263: guanine nucleotide-binding protein G(I)/G(S)/G(O) subunit gamma-10-like [K04545]
  126023960: guanine nucleotide-binding protein G(I)/G(S)/G(O) subunit gamma-10 [K04545]
  GNG10 (126024701): guanine nucleotide-binding protein G(I)/G(S)/G(O) subunit gamma-10 [K04545]
  126033760: guanine nucleotide-binding protein G(I)/G(S)/G(O) subunit gamma-10 [K04545]
  GNG11 (126024681): guanine nucleotide-binding protein G(I)/G(S)/G(O) subunit gamma-11 [K04546]
  GNG13 (126001569): guanine nucleotide-binding protein G(I)/G(S)/G(O) subunit gamma-13 [K04547]
  GNGT1 (126024671): guanine nucleotide-binding protein G(T) subunit gamma-T1 [K04548]
  GNGT2 (126020139): guanine nucleotide-binding protein G(I)/G(S)/G(O) subunit gamma-T2 [K04549]
  GNAI3 (125997317): guanine nucleotide-binding protein G(i) subunit alpha-3 [K04630]
  GNAI2 (126014071): guanine nucleotide-binding protein G(i) subunit alpha-2 [K04630]
  GNAI1 (126022872): guanine nucleotide-binding protein G(i) subunit alpha-1 [K04630]
  126003511: guanine nucleotide-binding protein G(q) subunit alpha [K04634]
  GNA11 (126030452): guanine nucleotide-binding protein subunit alpha-11 [K04635]
  CHRNA3 (126016148): neuronal acetylcholine receptor subunit alpha-3 [K04805]
  CHRNA4 (126013922): neuronal acetylcholine receptor subunit alpha-4 [K04806]
  CHRNA6 (126007268): LOW QUALITY PROTEIN: neuronal acetylcholine receptor subunit alpha-6 [K04808]
  126021825: neuronal acetylcholine receptor subunit alpha-7 isoform X1 [K04809]
  CHRNB2 (126020720): neuronal acetylcholine receptor subunit beta-2 [K04813]
  CHRNB4 (126015304): neuronal acetylcholine receptor subunit beta-4 [K04815]
  CACNA1B (126020490): voltage-dependent N-type calcium channel subunit alpha-1B [K04849]
  CACNA1C (126022196): voltage-dependent L-type calcium channel subunit alpha-1C [K04850]
  CACNA1D (126013230): LOW QUALITY PROTEIN: voltage-dependent L-type calcium channel subunit alpha-1D [K04851]
  CACNA1F (125999147): LOW QUALITY PROTEIN: voltage-dependent L-type calcium channel subunit alpha-1F [K04853]
  CACNA1S (126004344): voltage-dependent L-type calcium channel subunit alpha-1S [K04857]
  KCNQ1 (126019055): potassium voltage-gated channel subfamily KQT member 1 [K04926]
  KCNQ2 (126013920): potassium voltage-gated channel subfamily KQT member 2 isoform X1 [K04927]
  KCNQ3 (125997193): potassium voltage-gated channel subfamily KQT member 3 [K04928]
  KCNQ4 (126011401): LOW QUALITY PROTEIN: potassium voltage-gated channel subfamily KQT member 4 [K04929]
  KCNQ5 (126013811): LOW QUALITY PROTEIN: potassium voltage-gated channel subfamily KQT member 5 [K04930]
  ITPR1 (125998103): inositol 1,4,5-trisphosphate receptor type 1 isoform X1 [K04958]
  ITPR2 (126022840): LOW QUALITY PROTEIN: inositol 1,4,5-trisphosphate receptor type 2 [K04959]
  ITPR3 (125996360): inositol 1,4,5-trisphosphate receptor type 3 [K04960]
  KCNJ2 (126008154): inward rectifier potassium channel 2 [K04996]
  KCNJ3 (126008767): G protein-activated inward rectifier potassium channel 1 [K04997]
  KCNJ4 (126006256): inward rectifier potassium channel 4 [K04998]
  KCNJ6 (126025599): G protein-activated inward rectifier potassium channel 2 [K05000]
  KCNJ12 (126013706): ATP-sensitive inward rectifier potassium channel 12 [K05005]
  KCNJ14 (126028605): ATP-sensitive inward rectifier potassium channel 14 [K05007]
  FYN (126005876): tyrosine-protein kinase Fyn isoform X1 [K05703; EC 2.7.10.2]
  PLCB1 (126017277): 1-phosphatidylinositol 4,5-bisphosphate phosphodiesterase beta-1 isoform X1 [K05858; EC 3.1.4.11]
  PLCB3 (126017588): 1-phosphatidylinositol 4,5-bisphosphate phosphodiesterase beta-3 [K05858; EC 3.1.4.11]
  PLCB4 (126018105): 1-phosphatidylinositol 4,5-bisphosphate phosphodiesterase beta-4 isoform X1 [K05858; EC 3.1.4.11]
  PLCB2 (126024570): 1-phosphatidylinositol 4,5-bisphosphate phosphodiesterase beta-2 [K05858; EC 3.1.4.11]
  CAMK4 (126001942): calcium/calmodulin-dependent protein kinase type IV [K05869; EC 2.7.11.17]
  CREB1 (126008959): cyclic AMP-responsive element-binding protein 1 [K05870]
  GNB3 (126006589): guanine nucleotide-binding protein G(I)/G(S)/G(T) subunit beta-3 [K07825]
  GNG2 (125999572): guanine nucleotide-binding protein G(I)/G(S)/G(O) subunit gamma-2 [K07826]
  KRAS (126022823): GTPase KRas isoform X1 [K07827]
  NRAS (125997372): GTPase NRas [K07828]
  ADCY1 (126029834): adenylate cyclase type 1 [K08041; EC 4.6.1.1]
  ADCY2 (126000769): adenylate cyclase type 2 [K08042; EC 4.6.1.1]
  ADCY3 (126024026): adenylate cyclase type 3 [K08043; EC 4.6.1.1]
  ADCY4 (126001049): adenylate cyclase type 4 [K08044; EC 4.6.1.1]
  ADCY5 (126026247): adenylate cyclase type 5 [K08045; EC 4.6.1.1]
  ADCY6 (126022668): adenylate cyclase type 6 [K08046; EC 4.6.1.1]
  ADCY7 (126027080): adenylate cyclase type 7 [K08047; EC 4.6.1.1]
  ADCY8 (125997104): adenylate cyclase type 8 isoform X1 [K08048; EC 4.6.1.1]
  ADCY9 (126001221): adenylate cyclase type 9 [K08049; EC 4.6.1.1]
  CREB5 (126020515): cyclic AMP-responsive element-binding protein 5 [K09047]
  CREB3 (126009210): LOW QUALITY PROTEIN: cyclic AMP-responsive element-binding protein 3 [K09048]
  CREB3L2 (126012179): cyclic AMP-responsive element-binding protein 3-like protein 2 [K09048]
  CREB3L1 (126017927): cyclic AMP-responsive element-binding protein 3-like protein 1 [K09048]
  CREB3L4 (126020129): cyclic AMP-responsive element-binding protein 3-like protein 4 [K09048]
  CREB3L3 (126029685): cyclic AMP-responsive element-binding protein 3-like protein 3 [K09048]
  SLC5A7 (126023971): solute carrier family 5 (high affinity choline transporter), member 7 [K14387]
  SLC18A3 (126033679): MFS transporter, DHA1 family, solute carrier family 18 (vesicular acetylcholine transporter), member A3 [K14636]
  PRKCB (126030861): protein kinase C beta type isoform X1 [K19662; EC 2.7.11.13]
  PRKCG (126027978): protein kinase C gamma type [K19663; EC 2.7.11.13]
  PIK3CG (126022256): phosphatidylinositol 4,5-bisphosphate 3-kinase catalytic subunit gamma isoform [K21289; EC 2.7.1.153]
  PIK3R6 (125998048): phosphoinositide 3-kinase regulatory subunit 6 [K21290]
  PIK3R5 (125998107): phosphoinositide 3-kinase regulatory subunit 5 [K21290]

Name of this pathway: Cholinergic synapse - Suncus etruscus (white-toothed pygmy shrew)
KEGG pathway setr04725
Class: Organismal Systems > Nervous system
